One subsystem of EMBL GEMs Porphyrobacter colymbi JCM 18338, a genome-scale metabolic model of Porphyrobacter colymbi JCM 18338: 12 reactions and 11 genes.
The model file names no subsystems; reactions are grouped by the subsystem or pathway that their identifiers have in BiGG, VMH, KEGG or MetaCyc, so a group may be only a fragment of its pathway.

- Sedoheptulose 1,7-bisphosphate <-> Dihydroxyacetone phosphate + D-Erythrose 4-phosphate in the cytosol. Sedoheptulose 1,7-bisphosphate D-glyceraldehyde-3-phosphate-lyase (EC 4.1.2.13), encoded by WP_086735599.1.
- Glyceraldehyde 3-phosphate + Sedoheptulose 7-phosphate <-> D-Erythrose 4-phosphate + D-Fructose 6-phosphate in the cytosol. Transaldolase (EC 2.2.1.2), encoded by WP_086736168.1.
- D-Erythrose 4-phosphate + D-Xylulose 5-phosphate <-> D-Fructose 6-phosphate + Glyceraldehyde 3-phosphate in the cytosol. Transketolase (EC 2.2.1.1), encoded by WP_086735607.1.
- Alpha-D-Ribose 5-phosphate + D-Xylulose 5-phosphate <-> Glyceraldehyde 3-phosphate + Sedoheptulose 7-phosphate in the cytosol. Transketolase (EC 2.2.1.1), encoded by WP_086735607.1.
- D-Glucose 6-phosphate + NADP+ <-> 6-phospho-D-glucono-1,5-lactone + H+ + NADPH in the cytosol. Glucose 6-phosphate dehydrogenase (EC 1.1.1.49), encoded by WP_086733857.1.
- 6-phospho-D-glucono-1,5-lactone + H2O -> 6-Phospho-D-gluconate + H+ in the cytosol. 6-phosphogluconolactonase (EC 3.1.1.31), encoded by WP_086733421.1.
- 6-Phospho-D-gluconate -> 2-Dehydro-3-deoxy-D-gluconate 6-phosphate + H2O in the cytosol. 6-phosphogluconate dehydratase (EC 4.2.1.12), encoded by WP_086733855.1 or WP_086739236.1.
- 2-Dehydro-3-deoxy-D-gluconate 6-phosphate -> Glyceraldehyde 3-phosphate + Pyruvate in the cytosol. 2-dehydro-3-deoxy-phosphogluconate aldolase (EC 4.1.2.55), encoded by WP_086733853.1.
- D-Glucose 6-phosphate <-> Beta D glucose 6 phosphate in the cytosol. Glucose 6 phosphate isomerase (EC 5.3.1.9), encoded by WP_086735767.1.
- NADP+ + Beta D glucose 6 phosphate -> 6-phospho-D-glucono-1,5-lactone + H+ + NADPH in the cytosol. Beta-D-Glucose-6-phosphate NADP+ 1-oxoreductase (EC 1.1.1.49), encoded by WP_086733857.1.
- Alpha-D-Ribose 5-phosphate <-> D-Ribulose 5-phosphate in the cytosol. Ribose-5-phosphate isomerase (EC 5.3.1.6), encoded by WP_086735450.1.
- D-Ribulose 5-phosphate <-> D-Xylulose 5-phosphate in the cytosol. Ribulose 5-phosphate 3-epimerase (EC 5.1.3.1), encoded by WP_086737827.1.

Subsystem: Pentose phosphate pathway